Organism: Lunatimonas lonarensis. Proteins placed by automatic annotation (unreviewed entries).

Sub-pathway: D-alanine from L-alanine
Step 1 of 1: alanine racemase (EC 5.1.1.1). Genes: ADIS_1030 (R7ZWN3)
  L-alanine = D-alanine [RHEA:20249]

Pathway: D-alanine biosynthesis (amino-acid biosynthesis) in Lunatimonas lonarensis.
